Pulmonary Surfactant Metabolism Dysfunction 2
Mus musculus, Rat Genome Database disease ontology annotations

Identifier: DOID:9005976
Synonyms: congenital pulmonary alveolar proteinosis 2; desquamative interstitial pneumonitis due to surfactant protein C deficiency; Interstitial Lung Disease Due To Surfactant Protein C Deficiency; SFTPC-related disorder; SMDP2
Parent terms: is a interstitial lung disease; is a Congenital Pulmonary Alveolar Proteinosis
Evidence codes: ISO sequence orthology

Genes annotated directly (2):
- Ush2a (usherin): ISO from ClinVar PMID:10729113
- Sftpc (surfactant associated protein C): ISO from CTD; ISO from OMIM; ISO from ClinVar PMID:11207353
